# ABC transporters - Weissella coleopterorum
KEGG pathway wco02010
Organism: Weissella coleopterorum (Prokaryotes > Bacteria > Bacilli > Weissella)
Derived from the reference map by orthology, which does not show that the pathway is active here.
Class: Environmental Information Processing > Membrane transport

The ATP-binding cassette (ABC) transporters form one of the largest known protein families, and are widespread in bacteria, archaea, and eukaryotes. They couple ATP hydrolysis to active transport of a wide variety of substrates such as ions, sugars, lipids, sterols, peptides, proteins, and drugs. The structure of a prokaryotic ABC transporter usually consists of three components; typically two integral membrane proteins each having six transmembrane segments, two peripheral proteins that bind and hydrolyze ATP, and a periplasmic (or lipoprotein) substrate-binding protein. Many of the genes for the three components form operons as in fact observed in many bacterial and archaeal genomes. On the other hand, in a typical eukaryotic ABC transporter, the membrane spanning protein and the ATP-binding protein are fused, forming a multi-domain protein with the membrane-spanning domain (MSD) and the nucleotide-binding domain (NBD).

## Interactions and regulation (reference wiring, genes placed by orthology)
* Orthophosphate is linked to the complex of pstB + pstA + pstC + G7084_07100 [pstS] (relation type not given).
* Teichoic acid is linked to the complex of G7084_05455 [tagH]/G7084_06075 [tagH] + G7084_05450 [tagG]/G7084_06070 [tagG] (relation type not given).
* L-Aspartate/L-Glutamate/L-Glutamine is linked to the complex of G7084_02605 [peb1A] + G7084_02610 [peb1B]/G7084_02615 [peb1B] + G7084_02600 [peb1C] (relation type not given).
* Spermidine/Putrescine is linked to the complex of G7084_06810 [potA] + G7084_06805 [potB] + G7084_06800 [potC] + G7084_06795 [potD] (relation type not given).
* L-Cystine is linked to the complex of G7084_04810 [tcyB] + G7084_04805 [tcyA] (relation type not given).
* Maltose/Maltodextrin is linked to G7084_02465 [msmX] (relation type not given).
* Betaine/Choline/L-Proline is linked to the complex of G7084_03185 [proV] + G7084_03190 [proW] (relation type not given).
* Galactose oligosaccharide/Cyclomaltodextrin/Maltodextrin is linked to G7084_02465 [msmX] (relation type not given).
* Melibiose/Raffinose/Isomaltotriose is linked to G7084_02465 [msmX] (relation type not given).
* Mannitol/D-Sorbitol is linked to G7084_02465 [msmX] (relation type not given).
* D-Methionine is linked to the complex of G7084_01620 [metN] + G7084_01615 [metI] + G7084_01625 [metQ] (relation type not given).
* Sucrose/Maltose/alpha,alpha-Trehalose is linked to G7084_02465 [msmX] (relation type not given).
* Cellobiose is linked to G7084_02465 [msmX] (relation type not given).
* alpha-1,5-L-Arabinobiose/alpha-1,5-L-Arabinotriose/alpha-1,5-L-Arabinotetraose is linked to G7084_02465 [msmX] (relation type not given).
* Chitobiose is linked to G7084_02465 [msmX] (relation type not given).
* D-Glucose/D-Mannose is linked to G7084_02465 [msmX] (relation type not given).
* Cobalt ion is linked to the complex of G7084_07455 [cbiQ] + cbiM + G7084_07460 [cbiO] (relation type not given).
* Nickel is linked to the complex of G7084_07455 [cbiQ] + cbiM + G7084_07460 [cbiO] (relation type not given).
* Biotin is linked to the complex of G7084_06540 [ecfT]/G7084_07905 [ecfT] + G7084_07915 [ecfA1] + G7084_07910 [ecfA2] (relation type not given).

## Genes
* G7084_06795: ABC transporter substrate-binding protein [K11069]
* G7084_06800: ABC transporter permease [K11070]
* G7084_06805: ABC transporter permease [K11071]
* G7084_06810: ABC transporter ATP-binding protein [K11072; EC 7.6.2.11]
* G7084_03190: ABC transporter permease subunit [K02001]
* G7084_03185: glycine betaine/L-proline ABC transporter ATP-binding protein [K02000; EC 7.6.2.9]
* G7084_02465: ABC transporter ATP-binding protein [K10112; EC 7.5.2.-]
* rbsD (G7084_01775): D-ribose pyranase [K06726; EC 5.4.99.62]
* G7084_07100: phosphate ABC transporter substrate-binding protein [K02040]
* pstC (G7084_07095): phosphate ABC transporter permease subunit PstC [K02037]
* pstA (G7084_07090): phosphate ABC transporter permease PstA [K02038]
* pstB (G7084_07080): phosphate ABC transporter ATP-binding protein [K02036; EC 7.3.2.1]
* pstB (G7084_07085): phosphate ABC transporter ATP-binding protein [K02036; EC 7.3.2.1]
* G7084_02605: transporter substrate-binding domain-containing protein [K10039]
* G7084_02610: amino acid ABC transporter permease [K10040]
* G7084_02615: amino acid ABC transporter permease [K10040]
* G7084_02600: amino acid ABC transporter ATP-binding protein [K10041; EC 7.4.2.1]
* G7084_04805: transporter substrate-binding domain-containing protein [K02424]
* G7084_04810: amino acid ABC transporter permease [K10009]
* G7084_01625: MetQ/NlpA family ABC transporter substrate-binding protein [K02073]
* G7084_01615: ABC transporter permease [K02072]
* G7084_01620: ATP-binding cassette domain-containing protein [K02071]
* cbiM (G7084_07450): cobalt transporter CbiM [K02007]
* G7084_07455: hypothetical protein [K02008]
* G7084_07460: ABC transporter ATP-binding protein [K02006]
* G7084_06540: ABC transporter permease [K16785]
* G7084_07905: energy-coupling factor transporter transmembrane protein EcfT [K16785]
* G7084_07915: energy-coupling factor ABC transporter ATP-binding protein [K16786; EC 7.-.-.-]
* G7084_07910: energy-coupling factor transporter ATPase [K16787; EC 7.-.-.-]
* G7084_04865: ABC transporter permease [K11051]
* G7084_04860: ABC transporter ATP-binding protein [K11050]
* G7084_05450: ABC transporter permease [K09692]
* G7084_06070: ABC transporter permease [K09692]
* G7084_05455: ATP-binding cassette domain-containing protein [K09693; EC 7.5.2.4]
* G7084_06075: ABC transporter ATP-binding protein [K09693; EC 7.5.2.4]
* G7084_05695: ABC transporter ATP-binding protein [K18104; EC 7.6.2.2]
* G7084_02575: ABC transporter ATP-binding protein [K18891]
* G7084_02580: ABC transporter ATP-binding protein [K18892]
* G7084_07260: ABC-F family ATP-binding cassette domain-containing protein [K18231]
